L-cysteine biosynthesis in Aspergillus avenaceus

Class: Amino-acid biosynthesis. Proteins placed by automatic annotation (unreviewed entries).

Sub-pathway: L-cysteine from L-homocysteine and L-serine
Step 1 of 2: cystathionine beta-synthase (EC 4.2.1.22). Genes: BDV25DRAFT_152608 (A0A5N6TYN2)
  L-homocysteine + L-serine = L,L-cystathionine + H2O [RHEA:10112]
